Pathway: Purine metabolism - Aquihabitans daechungensis
KEGG pathway adae00230
Organism: Aquihabitans daechungensis (Prokaryotes > Bacteria > Actinomycetota > Aquihabitans)
Genes are placed on KEGG's reference pathway by orthology. The organism may not use every step.
Only part of this genome's gene assignments is listed here.
Class: Metabolism > Nucleotide metabolism

## Adenine ribonucleotide biosynthesis, IMP => ADP,ATP (module M00049, complete in this genome)
1) IMP => N6-(1,2-Dicarboxyethyl)-AMP. Reaction R01135.
2) N6-(1,2-Dicarboxyethyl)-AMP => AMP. N6-(1,2-Dicarboxyethyl)-AMP <=> Fumarate + AMP (R01083, EC 4.3.2.2). Catalysed by adenylosuccinate lyase: purB (ACE2AJ_12460).
3) AMP <=> ADP. Reaction R00127 or R00333.
4) ADP <=> ATP. ATP + NDP <=> ADP + Nucleoside triphosphate (R00331, EC 2.7.4.6). Catalysed by nucleoside-diphosphate kinase: ndk (ACE2AJ_18325).

## De novo purine biosynthesis, PRPP + glutamine => IMP (module M00048, partly present)
1) 5-Phospho-alpha-D-ribose 1-diphosphate + L-Glutamine => 5-Phosphoribosylamine. Reaction R01072.
2) 5-Phosphoribosylamine => 5'-Phosphoribosylglycinamide. Reaction R04144.
3) 5'-Phosphoribosylglycinamide => 5'-Phosphoribosyl-N-formylglycinamide. 10-Formyltetrahydrofolate + 5'-Phosphoribosylglycinamide <=> Tetrahydrofolate + 5'-Phosphoribosyl-N-formylglycinamide (R04325, EC 2.1.2.2). Catalysed by phosphoribosylglycinamide formyltransferase 1: purN (ACE2AJ_07345).
4) 5'-Phosphoribosyl-N-formylglycinamide => 2-(Formamido)-N1-(5'-phosphoribosyl)acetamidine. ATP + 5'-Phosphoribosyl-N-formylglycinamide + L-Glutamine + H2O <=> ADP + Orthophosphate + 2-(Formamido)-N1-(5'-phosphoribosyl)acetamidine + L-Glutamate (R04463, EC 6.3.5.3). Catalysed by phosphoribosylformylglycinamidine synthase subunit PurS: purS (ACE2AJ_12470); phosphoribosylformylglycinamidine synthase subunit PurQ / glutaminase: purQ (ACE2AJ_12475); phosphoribosylformylglycinamidine synthase subunit PurL: purL (ACE2AJ_12505).
5) 2-(Formamido)-N1-(5'-phosphoribosyl)acetamidine => Aminoimidazole ribotide. ATP + 2-(Formamido)-N1-(5'-phosphoribosyl)acetamidine <=> ADP + Orthophosphate + Aminoimidazole ribotide (R04208, EC 6.3.3.1). Catalysed by phosphoribosylformylglycinamidine cyclo-ligase: purM (ACE2AJ_12550).
6) Aminoimidazole ribotide => 5-Carboxyamino-1-(5-phospho-D-ribosyl)imidazole. Reaction R07404.
7) 5-Carboxyamino-1-(5-phospho-D-ribosyl)imidazole <=> 1-(5-Phospho-D-ribosyl)-5-amino-4-imidazolecarboxylate. Reaction R07405.
8) 1-(5-Phospho-D-ribosyl)-5-amino-4-imidazolecarboxylate <=> 1-(5'-Phosphoribosyl)-5-amino-4-(N-succinocarboxamide)-imidazole. ATP + 1-(5-Phospho-D-ribosyl)-5-amino-4-imidazolecarboxylate + L-Aspartate <=> ADP + Orthophosphate + 1-(5'-Phosphoribosyl)-5-amino-4-(N-succinocarboxamide)-imidazole (R04591, EC 6.3.2.6). Catalysed by phosphoribosylaminoimidazole-succinocarboxamide synthase: ACE2AJ_12465.
9) 1-(5'-Phosphoribosyl)-5-amino-4-(N-succinocarboxamide)-imidazole <=> 1-(5'-Phosphoribosyl)-5-amino-4-imidazolecarboxamide. 1-(5'-Phosphoribosyl)-5-amino-4-(N-succinocarboxamide)-imidazole <=> Fumarate + 1-(5'-Phosphoribosyl)-5-amino-4-imidazolecarboxamide (R04559, EC 4.3.2.2). Catalysed by adenylosuccinate lyase: purB.
10) 1-(5'-Phosphoribosyl)-5-amino-4-imidazolecarboxamide => 1-(5'-Phosphoribosyl)-5-formamido-4-imidazolecarboxamide. 10-Formyltetrahydrofolate + 1-(5'-Phosphoribosyl)-5-amino-4-imidazolecarboxamide <=> Tetrahydrofolate + 1-(5'-Phosphoribosyl)-5-formamido-4-imidazolecarboxamide (R04560, EC 2.1.2.3). Catalysed by phosphoribosylaminoimidazolecarboxamide formyltransferase / IMP cyclohydrolase: purH (ACE2AJ_07340).
11) 1-(5'-Phosphoribosyl)-5-formamido-4-imidazolecarboxamide <=> IMP. IMP + H2O <=> 1-(5'-Phosphoribosyl)-5-formamido-4-imidazolecarboxamide (R01127, EC 3.5.4.10). Catalysed by phosphoribosylaminoimidazolecarboxamide formyltransferase / IMP cyclohydrolase: purH.

## Guanine ribonucleotide biosynthesis, IMP => GDP,GTP (module M00050, partly present)
1) IMP => Xanthosine 5'-phosphate. Reaction R01130.
2) Xanthosine 5'-phosphate => GMP. ATP + Xanthosine 5'-phosphate + Ammonia <=> AMP + Diphosphate + GMP (R01230, EC 6.3.5.2). Catalysed by GMP synthase (glutamine-hydrolysing): guaA (ACE2AJ_07415). Alternatively: ATP + Xanthosine 5'-phosphate + L-Glutamine + H2O <=> AMP + Diphosphate + GMP + L-Glutamate (R01231, EC 6.3.5.2). Catalysed by GMP synthase (glutamine-hydrolysing): guaA.
3) GMP <=> GDP. Reaction R00332.
4) GDP <=> GTP. ATP + GDP <=> ADP + GTP (R00330, EC 2.7.4.6). Catalysed by nucleoside-diphosphate kinase: ndk.

## Further reactions
dADP <=> dATP. ATP + dADP <=> ADP + dATP (R01137, EC 2.7.4.6). Catalysed by nucleoside-diphosphate kinase: ndk.
Inosine => Hypoxanthine. Inosine + H2O <=> Hypoxanthine + D-Ribose (R01770, EC 3.2.2.2). Catalysed by inosine/uridine nucleosidase: ACE2AJ_00640.
ATP => 3',5'-Cyclic AMP. ATP <=> 3',5'-Cyclic AMP + Diphosphate (R00089, EC 4.6.1.1). Catalysed by adenylate cyclase: ACE2AJ_04620.
dGDP <=> dGTP. ATP + dGDP <=> ADP + dGTP (R01857, EC 2.7.4.6). Catalysed by nucleoside-diphosphate kinase: ndk.
dGTP => dGMP. dGTP + H2O <=> dGMP + Diphosphate (R01855, EC 3.6.1.-). Catalysed by XTP/dITP diphosphohydrolase: rdgB (ACE2AJ_18020).
N6-Succino-2-amino-2'-deoxyadenylate => dZMP. N6-Succino-2-amino-2'-deoxyadenylate <=> dZMP + Fumarate (R12851, EC 4.3.2.2). Catalysed by adenylosuccinate lyase: purB.
dZDP => dZTP. dZDP + ATP <=> dZTP + ADP (R12853, EC 2.7.4.6). Catalysed by nucleoside-diphosphate kinase: ndk.
GTP => 3',5'-Cyclic GMP. GTP <=> 3',5'-Cyclic GMP + Diphosphate (R00434, EC 4.6.1.1). Catalysed by adenylate cyclase: ACE2AJ_04620.
IDP <=> ITP. ATP + IDP <=> ADP + ITP (R00722, EC 2.7.4.6). Catalysed by nucleoside-diphosphate kinase: ndk.
ITP => IMP. ITP + H2O <=> IMP + Diphosphate (R00720, EC 3.6.1.66). Catalysed by XTP/dITP diphosphohydrolase: rdgB.
XTP => Xanthosine 5'-phosphate. XTP + H2O <=> Xanthosine 5'-phosphate + Diphosphate (R02720, EC 3.6.1.66). Catalysed by XTP/dITP diphosphohydrolase: rdgB.
dIDP <=> dITP. ATP + dIDP <=> ADP + dITP (R03530, EC 2.7.4.6). Catalysed by nucleoside-diphosphate kinase: ndk.
dITP => 2'-Deoxyinosine 5'-phosphate. dITP + H2O <=> 2'-Deoxyinosine 5'-phosphate + Diphosphate (R03531, EC 3.6.1.66). Catalysed by XTP/dITP diphosphohydrolase: rdgB.
Adenylyl sulfate => 3'-Phosphoadenylyl sulfate. ATP + Adenylyl sulfate <=> ADP + 3'-Phosphoadenylyl sulfate (R00509, EC 2.7.1.25). Catalysed by adenylylsulfate kinase: cysC (ACE2AJ_03815).

## Modules complete in this genome
Adenine ribonucleotide biosynthesis, IMP => ADP,ATP (M00049)
